Organism: Pseudoduganella lurida. Proteins placed by automatic annotation (unreviewed entries).

Sub-pathway: chorismate from D-erythrose 4-phosphate and phosphoenolpyruvate
Step 1 of 7: 3-deoxy-7-phosphoheptulonate synthase (EC 2.5.1.54). Genes: IP91_03058 (A0A562R795), IP91_02905 (A0A562R8W7)
  D-erythrose 4-phosphate + phosphoenolpyruvate + H2O = 7-phospho-2-dehydro-3-deoxy-D-arabino-heptonate + phosphate [RHEA:14717]
Step 2 of 7: 3-dehydroquinate synthase (EC 4.2.3.4); shikimate kinase (EC 2.7.1.71). Genes: aroB (IP91_04975, A0A562QVA5)
  7-phospho-2-dehydro-3-deoxy-D-arabino-heptonate = 3-dehydroquinate + phosphate [RHEA:21968]
  shikimate + ATP = 3-phosphoshikimate + ADP + H(+) [RHEA:13121]
Step 3 of 7: 3-dehydroquinate dehydratase (EC 4.2.1.10). Genes: aroQ (IP91_02956, A0A562R6Z0)
  3-dehydroquinate = 3-dehydroshikimate + H2O [RHEA:21096]
Step 4 of 7: shikimate dehydrogenase (NADP(+)) (EC 1.1.1.25). Genes: aroE (IP91_02964, A0A562R564)
  shikimate + NADP(+) = 3-dehydroshikimate + NADPH + H(+) [RHEA:17737]
Step 6 of 7: 3-phosphoshikimate 1-carboxyvinyltransferase (EC 2.5.1.19). Genes: aroA (IP91_02677, A0A562RA34)
  3-phosphoshikimate + phosphoenolpyruvate = 5-O-(1-carboxyvinyl)-3-phosphoshikimate + phosphate [RHEA:21256]
Step 7 of 7: chorismate synthase (EC 4.2.3.5). Genes: aroC (IP91_00398, A0A562RLL4)
  5-O-(1-carboxyvinyl)-3-phosphoshikimate = chorismate + phosphate [RHEA:21020]

Pathway: chorismate biosynthesis (metabolic intermediate biosynthesis) in Pseudoduganella lurida.
